GMP biosynthesis in Devosia limi DSM 17137

Class: Purine metabolism. Proteins placed by automatic annotation (unreviewed entries).

Sub-pathway: GMP from XMP (L-Gln route)
Step 1 of 1: GMP synthase (glutamine-hydrolyzing) (EC 6.3.5.2). Genes: guaA (VW29_05705, A0A0F5LUG0)
  XMP + L-glutamine + ATP + H2O = GMP + L-glutamate + AMP + diphosphate + 2 H(+) [RHEA:11680]
